One subsystem of Path2Models BMID000000141818, a genome-scale metabolic model of Acinetobacter sp. (strain JCM 1667 / KCTC 23045 / DR1): 4 reactions and 2 genes.
The model assigns no subsystems; reactions are grouped by the KEGG pathway of their KEGG reaction, so a group may be only a fragment of its pathway. Arrows are two-way because the pipeline did not curate directions.

reaction | equation | compartment | EC | gene rule | PMID
protein N6-(octanoyl)lysine:sulfur sulfurtransferase | 2 5'-deoxyadenosine + 2 L-methionine zwitterion + a [lipoyl-carrier protein] N6-lipoyl-L-lysine ⇌ 2 S-adenosyl-L-methionine + Protein N6-(octanoyl)lysine + 2 a sulfur acceptor | intracellular | 2.8.1.8 | lipA or lipA | -
octanoyl-[acp]:protein N6-octanoyltransferase | apoprotein + octanoyl-[acyl-carrier protein] ⇌ Protein N6-(octanoyl)lysine + holo-[acyl-carrier protein] | intracellular | 2.3.1.181 | lipB | -
lipoyl-[acp]:protein N6-lipoyltransferase | holo-[acyl-carrier protein] + a [lipoyl-carrier protein] N6-lipoyl-L-lysine ⇌ Lipoyl-[acp] + apoprotein | intracellular | 2.3.1.181 | lipB | -
octanoyl-[acp]:sulfur sulfurtransferase | 2 5'-deoxyadenosine + 2 L-methionine zwitterion + Lipoyl-[acp] ⇌ 2 S-adenosyl-L-methionine + 2 a sulfur acceptor + octanoyl-[acyl-carrier protein] | intracellular | 2.8.1.8 | lipA or lipA | -

Subsystem: Lipoic acid metabolism